One subsystem of Path2Models BMID000000140914, a genome-scale metabolic model of Xanthomonas albilineans (strain GPE PC73 / CFBP 7063): 20 reactions and 31 genes.
The model assigns no subsystems; reactions are grouped by the KEGG pathway of their KEGG reaction, so a group may be only a fragment of its pathway. Arrows are two-way because the pipeline did not curate directions.

- CO(2) + D-ribulose 5-phosphate(2-) + NADPH <=> 6-phosphonatooxy-D-gluconate + NADP(+) in the intracellular. 6-phospho-D-gluconate:NADP+ 2-oxidoreductase (decarboxylating) (EC 1.1.1.-, 1.1.1.44), encoded by XALc_0826 or MetaCyc_GJN1_825_MONOMER.
- H(+) + 6-O-phosphono-D-glucono-1,5-lactone + NADPH <=> NADP(+) + beta-D-glucose 6-phosphate(2-) in the intracellular. D-glucose-6-phosphate:NADP+ 1-oxidoreductase (EC 1.1.1.49), encoded by XALc_0145 or XALc_1830 or MetaCyc_GJN1_145_MONOMER or MetaCyc_GJN1_1825_MONOMER.
- CO(2) + 2-oxoglutarate + NADPH <=> NADP(+) + isocitrate(3-) in the intracellular. Isocitrate:NADP+ oxidoreductase (decarboxylating) (EC 1.1.1.42), encoded by XALc_2883 or XALc_3137 or XALc_0579.
- H(+) + glutathione disulfide(2-) + NADPH <=> NADP(+) + 2 glutathione in the intracellular. glutathione:NADP+ oxidoreductase (EC 1.6.4.2, 1.8.1.7), encoded by MetaCyc_GJN1_1666_MONOMER.
- hydrogen peroxide + 2 glutathione <=> glutathione disulfide(2-) + 2 H2O in the intracellular. glutathione:hydrogen-peroxide oxidoreductase (EC 1.11.1.9), encoded by XALc_0033 or XALc_1124 or XALc_1657 or MetaCyc_GJN1_1124_MONOMER or MetaCyc_GJN1_33_MONOMER or MetaCyc_GJN1_1653_MONOMER.
- lipid + glutathione disulfide(2-) + 2 H2O <=> alkyl hydroperoxide + 2 glutathione in the intracellular. glutathione:lipid-hydroperoxide oxidoreductase (EC 1.11.1.12), encoded by MetaCyc_GJN1_1124_MONOMER.
- H(+) + glutathione + ADP + phosphate <=> glycine + ATP + L-gamma-glutamyl-L-cysteinate(1-) in the intracellular. gamma-L-glutamyl-L-cysteine:glycine ligase (ADP-forming) (EC 6.3.2.3), encoded by XALc_2243 or MetaCyc_GJN1_2235_MONOMER.
- H(+) + L-gamma-glutamyl-L-cysteinate(1-) + ADP + phosphate <=> ATP + L-cysteine zwitterion + L-glutamate in the intracellular. L-glutamate:L-cysteine gamma-ligase (ADP-forming) (EC 6.3.2.2), encoded by XALc_0856 or MetaCyc_GJN1_855_MONOMER.
- H2O + L-cysteinylglycine <=> glycine + L-cysteine zwitterion in the intracellular. L-cysteinylglycine dipeptidase (EC 3.4.11.1, 3.4.11.2, 3.4.11.23, 3.4.13.-, 3.4.13.18, 3.4.13.3), encoded by XALc_0428 or XALc_2673 or MetaCyc_GJN1_2665_MONOMER.
- H2O + R-S-Cysteinylglycine <=> S-alkyl-L-cysteine + glycine in the intracellular. R04951 (EC 3.4.11.1, 3.4.11.2, 3.4.11.23, 3.4.13.-), encoded by XALc_0428 or XALc_2673.
- H2O + R-S-Glutathione <=> H(+) + R-S-Cysteinylglycine + L-glutamate in the intracellular. (5-Glutamyl)-peptide:amino-acid 5-glutamyltransferase (EC 2.3.2.2), encoded by XALc_1940.
- H2O + glutathione <=> L-cysteinylglycine + L-glutamate in the intracellular. glutathione gamma-glutamylaminopeptidase (EC 2.3.2.2, 3.4.11.4, 3.4.19.13), encoded by XALc_1940.
- H(+) + an L-amino acid + glutathione <=> 5-L-glutamyl amino acid + L-cysteinylglycine in the intracellular. glutathione:L-amino-acid 5-glutamyltransferase (EC 2.3.2.2), encoded by XALc_1940 or MetaCyc_GJN1_1933_MONOMER.
- H(+) + an L-amino acid + 5-oxo-L-prolinate <=> 5-L-glutamyl amino acid in the intracellular. (5-L-Glutamyl)-L-amino-acid 5-glutamyltransferase (cyclizing) (EC 2.3.2.4), no gene assigned.
- 2 H2O + ATP + 5-oxo-L-prolinate <=> H(+) + ADP + L-glutamate + phosphate in the intracellular. 5-oxo-L-proline amidohydrolase (ATP-hydrolysing) (EC 3.5.2.9), no gene assigned.
- hexyl group + R-S-Glutathione <=> glutathione + RX in the intracellular. RX:glutathione R-transferase (EC 2.5.1.18), encoded by XALc_0548 or XALc_1105 or XALc_3001.
- [protein]-disulfide + 2 glutathione <=> [protein]-dithiol + glutathione disulfide(2-) in the intracellular. glutathione:protein-disulfide oxidoreductase (EC 1.8.4.2), encoded by MetaCyc_GJN1_539_MONOMER.
- H(+) + 5'-S-methyl-5'-thioadenosine + spermine(4+) <=> spermidine(3+) + S-adenosylmethioninaminium in the intracellular. S-adenosylmethioninamine:spermidine 3-aminopropyltransferase (EC 2.5.1.16, 2.5.1.22), encoded by XALc_0362.
- H(+) + spermidine(3+) + 5'-S-methyl-5'-thioadenosine <=> putrescine + S-adenosylmethioninaminium in the intracellular. S-adenosylmethioninamine:putrescine 3-aminopropyltransferase (EC 2.5.1.16), encoded by XALc_0362 or MetaCyc_GJN1_362_MONOMER.
- H(+) + 5'-S-methyl-5'-thioadenosine + aminopropylcadaverine <=> S-adenosylmethioninaminium + cadaverine in the intracellular. S-adenosylmethioninamine:cadaverine 3-aminopropyltransferase (EC 2.5.1.16), encoded by XALc_0362.

Subsystem: Glutathione metabolism